A KEGG organism pathway
Organism: Brenneria goodwinii (Prokaryotes > Bacteria > Enterobacteria > Brenneria)
Projected from a reference pathway through KEGG orthologs, so not all of it need apply to this organism.
Only part of this genome's gene assignments is listed here.

## Genes
  AWC36_11645: UDP-phosphate N-acetylglucosaminyl 1-phosphate transferase [K02851; EC 2.7.8.33, 2.7.8.35]
  AWC36_20020: UDP-phosphate N-acetylglucosaminyl 1-phosphate transferase [K02851; EC 2.7.8.33, 2.7.8.35]

The pathway described above: O-Antigen repeat unit biosynthesis - Brenneria goodwinii
KEGG pathway bgj00542
Class: Metabolism > Glycan biosynthesis and metabolism

O-antigen is a repetitive glycan polymer synthesized as the most variable part in the lipopolysaccharide (LPS) biosynthesis (map00541). Structural diversity of O-antigen repeat units results from genetic diversity as summarized here for completely sequenced Escherichia coli genomes, many of which are for pathogenic strains.
